ADP-L-glycero-beta-D-manno-heptose biosynthesis in Tanticharoenia sakaeratensis NBRC 103193

Class: Nucleotide-sugar biosynthesis. Proteins placed by automatic annotation (unreviewed entries).

Sub-pathway: ADP-L-glycero-beta-D-manno-heptose from D-glycero-beta-D-manno-heptose 7-phosphate
Step 1 of 4: D-glycero-beta-D-manno-heptose-7-phosphate kinase (EC 2.7.1.167); D-glycero-beta-D-manno-heptose 1-phosphate adenylyltransferase (EC 2.7.7.70). Genes: hldE (Tasa_005_024, A0A0D6MHI7)
  D-glycero-beta-D-manno-heptose 7-phosphate + ATP = D-glycero-beta-D-manno-heptose 1,7-bisphosphate + ADP + H(+) [RHEA:27473]
  D-glycero-beta-D-manno-heptose 1-phosphate + ATP + H(+) = ADP-D-glycero-beta-D-manno-heptose + diphosphate [RHEA:27465]
Step 4 of 4: ADP-glyceromanno-heptose 6-epimerase (EC 5.1.3.20). Genes: hldD (Tasa_003_019, A0A0D6MH66)
  ADP-D-glycero-beta-D-manno-heptose = ADP-L-glycero-beta-D-manno-heptose [RHEA:17577]
